Pathway: Lipoic acid metabolism - Tepidanaerobacter acetatoxydans Re1
KEGG pathway tep00785
Organism: Tepidanaerobacter acetatoxydans Re1 (Prokaryotes > Bacteria > Clostridia > Tepidanaerobacter)
Genes are placed on KEGG's reference pathway by orthology. The organism may not use every step.
Class: Metabolism > Metabolism of cofactors and vitamins

Glycine cleavage system (module M00621, complete in this genome)
Step 1: Glycine + Lipoylprotein <=> [Protein]-S8-aminomethyldihydrolipoyllysine + CO2 (R03425, EC 1.4.4.2). Catalysed by glycine cleavage system P protein (glycine dehydrogenase) subunit 1: TepRe1_0347; glycine cleavage system P protein (glycine dehydrogenase) subunit 2: TepRe1_0348.
Step 2: [Protein]-S8-aminomethyldihydrolipoyllysine + Tetrahydrofolate <=> Dihydrolipoylprotein + 5,10-Methylenetetrahydrofolate + Ammonia (R04125, EC 2.1.2.10). Catalysed by glycine cleavage system T protein (aminomethyltransferase): TepRe1_0345.
Step 3: Dihydrolipoylprotein <=> Lipoylprotein. Dihydrolipoylprotein + NAD+ <=> Lipoylprotein + NADH + H+ (R03815, EC 1.8.1.4). Catalysed by dihydrolipoyl dehydrogenase: TepRe1_0556, TepRe1_0308, TepRe1_0645.
Step 4: From the substrate of step 2: Glycine + Tetrahydrofolate => Ammonia + 5,10-Methylenetetrahydrofolate. Glycine + Tetrahydrofolate + NAD+ <=> 5,10-Methylenetetrahydrofolate + Ammonia + CO2 + NADH + H+ (R01221, EC 1.4.1.27). Catalysed by glycine cleavage system P protein (glycine dehydrogenase) subunit 1: TepRe1_0347; glycine cleavage system P protein (glycine dehydrogenase) subunit 2: TepRe1_0348; dihydrolipoyl dehydrogenase: TepRe1_0556, TepRe1_0308, TepRe1_0645; glycine cleavage system T protein (aminomethyltransferase): TepRe1_0345; glycine cleavage system H protein: TepRe1_0562, TepRe1_0309, TepRe1_0346.

Further reactions
* [Dihydrolipoyllysine-residue acetyltransferase] S-acetyldihydrolipoyllysine => Acetyl-CoA + Enzyme N6-(dihydrolipoyl)lysine. Acetyl-CoA + Enzyme N6-(dihydrolipoyl)lysine <=> CoA + [Dihydrolipoyllysine-residue acetyltransferase] S-acetyldihydrolipoyllysine (R02569, EC 2.3.1.12). Catalysed by pyruvate dehydrogenase E2 component (dihydrolipoyllysine-residue acetyltransferase): TepRe1_0644.
* Enzyme N6-(dihydrolipoyl)lysine <=> Enzyme N6-(lipoyl)lysine. Enzyme N6-(dihydrolipoyl)lysine + NAD+ <=> Enzyme N6-(lipoyl)lysine + NADH + H+ (R07618, EC 1.8.1.4). Catalysed by dihydrolipoyl dehydrogenase: TepRe1_0556, TepRe1_0308, TepRe1_0645.
* (R)-Lipoate => Lipoyl-AMP. ATP + (R)-Lipoate <=> Diphosphate + Lipoyl-AMP (R07770, EC 6.3.1.20). Catalysed by lipoate---protein ligase: TepRe1_0738.
* Octanoic acid => [Lipoyl-carrier protein E2]-N6-octanoyl-L-lysine. ATP + Octanoic acid + Lipoyl-carrier protein E2 <=> [Lipoyl-carrier protein E2]-N6-octanoyl-L-lysine + AMP + Diphosphate (R12429, EC 6.3.1.20). Catalysed by lipoate---protein ligase: TepRe1_0738.
* (R)-Lipoate => Lipoylprotein. ATP + (R)-Lipoate + Glycine cleavage system H <=> Lipoylprotein + AMP + Diphosphate (R12433, EC 6.3.1.20). Catalysed by lipoate---protein ligase: TepRe1_0738.
* Dihydrolipoate => Dihydrolipoyl-AMP. ATP + Dihydrolipoate <=> Dihydrolipoyl-AMP + Diphosphate (R12434). Catalysed by lipoate---protein ligase: TepRe1_0738.
* (R)-Lipoate => Enzyme N6-(lipoyl)lysine. ATP + (R)-Lipoate + Lipoyl-carrier protein E2 <=> Enzyme N6-(lipoyl)lysine + AMP + Diphosphate (R12449, EC 6.3.1.20). Catalysed by lipoate---protein ligase: TepRe1_0738.

Compounds on the reference map, across all species
CO2; Ammonia; Pyruvate; Acetyl-CoA; 2-Oxoglutarate; Glycine; Thiamin diphosphate; Succinyl-CoA; Tetrahydrofolate; 3-Methyl-2-oxobutanoic acid; 5,10-Methylenetetrahydrofolate; 4-Methyl-2-oxopentanoate; 2-Oxoadipate; Glutaryl-CoA; 2-Methylpropanoyl-CoA; (S)-3-Methyl-2-oxopentanoic acid; [Protein]-S8-aminomethyldihydrolipoyllysine; Octanoyl-CoA; Lipoylprotein; Dihydrolipoate; 3-Methylbutanoyl-CoA; Dihydrolipoylprotein; 2-(alpha-Hydroxyethyl)thiamine diphosphate; 3-Carboxy-1-hydroxypropyl-ThPP; Octanoyl-[acp]; [Dihydrolipoyllysine-residue succinyltransferase] S-glutaryldihydrolipoyllysine; Octanoic acid; Enzyme N6-(lipoyl)lysine; Enzyme N6-(dihydrolipoyl)lysine; 3-Methyl-1-hydroxybutyl-ThPP; [Dihydrolipoyllysine-residue (2-methylpropanoyl)transferase] S-(3-methylbutanoyl)dihydrolipoyllysine; 2-Methyl-1-hydroxypropyl-ThPP; [Dihydrolipoyllysine-residue (2-methylpropanoyl)transferase] S-(2-methylpropanoyl)dihydrolipoyllysine; 2-Methyl-1-hydroxybutyl-ThPP; [Dihydrolipoyllysine-residue (2-methylpropanoyl)transferase] S-(2-methylbutanoyl)dihydrolipoyllysine; (S)-2-Methylbutanoyl-CoA; Lipoyl-AMP; (R)-Lipoate; [Dihydrolipoyllysine-residue succinyltransferase] S-succinyldihydrolipoyllysine; [Dihydrolipoyllysine-residue acetyltransferase] S-acetyldihydrolipoyllysine; [Glycine cleavage system H]-N6-octanoyl-L-lysine; [Lipoyl-carrier protein E2]-N6-octanoyl-L-lysine; Dihydrolipoyl-AMP; 4-Carboxy-1-hydroxybutyryl-ThPP

Modules complete in this genome
* Glycine cleavage system (M00621)
* Pyruvate oxidation, pyruvate => acetyl-CoA (M00307)

Related pathways
* Citrate cycle (TCA cycle); Fatty acid biosynthesis; Glycine, serine and threonine metabolism; Valine, leucine and isoleucine degradation; Lysine degradation; Pyruvate metabolism
